Organism: Trifolium pratense
Source: MapMan bin assignment (PLAZA 5.0)

Genes assigned to this bin (2):
- TPR.G11795
- TPR.G16264

MapMan bin: Coenzyme metabolism > chlorophyll metabolism > chlorophyll biosynthesis > magnesium-chelatase complex > component CHLI
Identifier: 7.13.1.1.3
Parent bin: Coenzyme metabolism > chlorophyll metabolism > chlorophyll biosynthesis > magnesium-chelatase complex
